Pyruvate metabolism - Brasilonema sennae
KEGG pathway bsen00620
Organism: Brasilonema sennae (Prokaryotes > Bacteria > Cyanobacteriota > Brasilonema)
The steps and any description are KEGG's general ones. This genome's genes are matched to them by orthology.
Only part of this genome's gene assignments is listed here.
Class: Metabolism > Carbohydrate metabolism

## CAM (Crassulacean acid metabolism), dark (module M00168, complete in this genome)
(1) Phosphoenolpyruvate + CO2 => Oxaloacetate. Orthophosphate + Oxaloacetate <=> H2O + Phosphoenolpyruvate + CO2 (R00345, EC 4.1.1.31). Catalysed by phosphoenolpyruvate carboxylase: DP114_22075.
(2) Oxaloacetate <=> (S)-Malate. (S)-Malate + NAD+ <=> Oxaloacetate + NADH + H+ (R00342, EC 1.1.1.37). Catalysed by malate dehydrogenase: mdh (DP114_07580).

## Further reactions
* Pyruvate + Thiamin diphosphate => 2-(alpha-Hydroxyethyl)thiamine diphosphate. Pyruvate + Thiamin diphosphate <=> 2-(alpha-Hydroxyethyl)thiamine diphosphate + CO2 (R00014, EC 1.2.4.1). Catalysed by pyruvate dehydrogenase E1 component subunit alpha: pdhA (DP114_06550).
* 2-(alpha-Hydroxyethyl)thiamine diphosphate + Enzyme N6-(lipoyl)lysine <=> [Dihydrolipoyllysine-residue acetyltransferase] S-acetyldihydrolipoyllysine + Thiamin diphosphate (R03270, EC 1.2.4.1). Catalysed by pyruvate dehydrogenase E1 component subunit alpha: pdhA.
* [Dihydrolipoyllysine-residue acetyltransferase] S-acetyldihydrolipoyllysine <=> Acetyl-CoA + Enzyme N6-(dihydrolipoyl)lysine. Acetyl-CoA + Enzyme N6-(dihydrolipoyl)lysine <=> CoA + [Dihydrolipoyllysine-residue acetyltransferase] S-acetyldihydrolipoyllysine (R02569, EC 2.3.1.12). Catalysed by pyruvate dehydrogenase E2 component (dihydrolipoyllysine-residue acetyltransferase): DP114_08275.
* Enzyme N6-(dihydrolipoyl)lysine <=> Enzyme N6-(lipoyl)lysine. Enzyme N6-(dihydrolipoyl)lysine + NAD+ <=> Enzyme N6-(lipoyl)lysine + NADH + H+ (R07618, EC 1.8.1.4). Catalysed by dihydrolipoyl dehydrogenase: lpdA (DP114_27675).
* (S)-Malate <=> Pyruvate + CO2. (S)-Malate + NADP+ <=> Pyruvate + CO2 + NADPH + H+ (R00216, EC 1.1.1.40). Catalysed by malate dehydrogenase (oxaloacetate-decarboxylating)(NADP+): DP114_01860.
* Phosphoenolpyruvate => Pyruvate. ATP + Pyruvate <=> ADP + Phosphoenolpyruvate (R00200, EC 2.7.1.40). Catalysed by pyruvate kinase: pyk (DP114_02730).
* Acetate <=> Acetyl adenylate. ATP + Acetate <=> Diphosphate + Acetyl adenylate (R00316, EC 6.2.1.1). Catalysed by acetyl-CoA synthetase: acs (DP114_30160).
* Acetyl adenylate <=> Acetyl-CoA. Acetyl adenylate + CoA <=> AMP + Acetyl-CoA (R00236, EC 6.2.1.1). Catalysed by acetyl-CoA synthetase: acs.
* Acetyl-CoA => (R)-2-Hydroxybutane-1,2,4-tricarboxylate. Acetyl-CoA + H2O + 2-Oxoglutarate <=> (R)-2-Hydroxybutane-1,2,4-tricarboxylate + CoA (R00271, EC 2.3.3.14). Catalysed by homocitrate synthase NifV: nifV (DP114_11275).
* Acetyl-CoA => Malonyl-CoA. ATP + Acetyl-CoA + HCO3- <=> ADP + Orthophosphate + Malonyl-CoA (R00742, EC 6.4.1.2). Catalysed by acetyl-CoA carboxylase, biotin carboxylase subunit: accC (DP114_07395).
* Acetyl-CoA => alpha-Isopropylmalate. alpha-Isopropylmalate + CoA <=> Acetyl-CoA + 3-Methyl-2-oxobutanoic acid + H2O (R01213, EC 2.3.3.13). Catalysed by 2-isopropylmalate synthase: DP114_21845.
* Phosphoenolpyruvate => Pyruvate. Nucleoside triphosphate + Pyruvate <=> NDP + Phosphoenolpyruvate (R02320, EC 2.7.1.40). Catalysed by pyruvate kinase: pyk.
* (S)-Malate <=> Fumarate. (S)-Malate <=> Fumarate + H2O (R01082, EC 4.2.1.2). Catalysed by fumarate hydratase, class II: fumC (DP114_01855).
* Ethanol <=> Acetaldehyde. Ethanol + NAD+ <=> Acetaldehyde + NADH + H+ (R00754, EC 1.1.1.1). Catalysed by S-(hydroxymethyl)glutathione dehydrogenase / alcohol dehydrogenase: DP114_20235.
* (R)-S-Lactoylglutathione => (R)-Lactate. (R)-S-Lactoylglutathione + H2O <=> Glutathione + (R)-Lactate (R01736, EC 3.1.2.6). Catalysed by hydroxyacylglutathione hydrolase: gloB (DP114_27810).
* (R)-S-Lactoylglutathione <=> Methylglyoxal. (R)-S-Lactoylglutathione <=> Glutathione + Methylglyoxal (R02530, EC 4.4.1.5). Catalysed by lactoylglutathione lyase: gloA (DP114_31720).

## Modules complete in this genome
* CAM (Crassulacean acid metabolism), dark (M00168)
